L-methionine biosynthesis via de novo pathway in Paecilomyces variotii

Class: Amino-acid biosynthesis. Proteins placed by automatic annotation (unreviewed entries).

Sub-pathway: L-homoserine from L-aspartate
Step 3 of 3: homoserine dehydrogenase (EC 1.1.1.3). Genes: C8Q69DRAFT_249172 (A0A443HXE4)
  L-homoserine + NADP(+) = L-aspartate 4-semialdehyde + NADPH + H(+) [RHEA:15761]

Not placed at a step:
Other members. Genes: C8Q69DRAFT_504460 (A0A443I162)
